Carbohydrate-active enzymes of one genome, by CAZy family (locus or protein name [GenBank protein]).
Glycoside Hydrolases (GH) in 15 proteins; GlycosylTransferases (GT) in 30 proteins; Carbohydrate Esterases (CE) in 1 proteins; Carbohydrate-Binding Modules (CBM) in 4 proteins

GH1
  EQM14_03855 [QAT48977.1]
GH3
  EQM14_04625 [QAT49116.1]
  EQM14_05095 [QAT49201.1]
GH13
  EQM14_00540 [QAT48387.1]
GH23
  EQM14_13935 [QAT50776.1]
  EQM14_06815 [QAT49510.1]
GH25
  EQM14_06455 [QAT49444.1]
  EQM14_14560 [QAT50891.1]
  EQM14_01730 [QAT48604.1]
  EQM14_14625 [QAT50904.1]
GH77
  EQM14_14550 (MalQ) [QAT50889.1]
GH130
  EQM14_09725 [QAT50026.1]
  EQM14_11540 [QAT50343.1]
GT1
  EQM14_02530 [QAT48736.1]
GT2
  EQM14_06895 [QAT49526.1]
  EQM14_05055 [QAT49194.1]
  EQM14_10155 [QAT50105.1]
  EQM14_12340 [QAT50487.1]
  EQM14_05060 [QAT51234.1]
  EQM14_05870 [QAT49343.1]
  EQM14_13555 (fragment) [QAT50705.1]
  EQM14_10165 [QAT50107.1]
  EQM14_00295 (fragment) [QAT48340.1]
  EQM14_15210 [QAT51006.1]
  EQM14_13560 [QAT51348.1]
  EQM14_03310 [QAT48876.1]
  EQM14_10160 [QAT50106.1]
GT4
  EQM14_06890 [QAT49525.1]
  EQM14_12860 [QAT50579.1]
  EQM14_09735 [QAT50028.1]
  EQM14_06900 [QAT49527.1]
  EQM14_06865 [QAT49520.1]
  EQM14_11530 [QAT50341.1]
GT5
  EQM14_05090 (GlgA) [QAT49200.1]
GT28
  EQM14_00285 [QAT48338.1]
  EQM14_10405 (MurG) [QAT50143.1]
GT35
  EQM14_00545 [QAT48388.1]
GT51
  EQM14_05580 [QAT49292.1]
GT119
  EQM14_10410 [QAT51306.1]
  EQM14_08475 [QAT49810.1]
  EQM14_03020 [QAT48821.1]
GT121
  EQM14_11620 [QAT50356.1]
GTnc
  EQM14_08700 [QAT49852.1]
CE4
  EQM14_05905 [QAT49350.1]
CBM48+GH13
  EQM14_05075 (GlgB) [QAT49197.1]
CBM50
  EQM14_14540 [QAT50887.1]
  EQM14_14695 [QAT50916.1]
CBM50+CBM50+GH18
  EQM14_12855 [QAT51336.1]

Name of this entry: Caproiciproducens sp. NJN-50.